S-adenosyl-L-methionine biosynthesis in Streptomyces wuyuanensis

Class: Amino-acid biosynthesis. Proteins placed by automatic annotation (unreviewed entries).

Sub-pathway: S-adenosyl-L-methionine from L-methionine
Step 1 of 1: methionine adenosyltransferase (EC 2.5.1.6). Genes: metK (SAMN05444921_101183, A0A1G9MPD2), metK (SAMN05444921_11788, A0A1G9Y1E6)
  L-methionine + ATP + H2O = S-adenosyl-L-methionine + phosphate + diphosphate [RHEA:21080]
